# Cellular respiration > oxidative phosphorylation > NADH dehydrogenase complex > non-core modules > component NduFS5

Organism: Punica granatum
Source: MapMan bin assignment (PLAZA 5.0)

Genes assigned to this bin (1):
- PGR042G0105

Identifier: 2.4.1.4.4
Parent bin: Cellular respiration > oxidative phosphorylation > NADH dehydrogenase complex > non-core modules
